Pentose phosphate pathway - Planococcus maritimus
KEGG pathway pmat00030
Organism: Planococcus maritimus (Prokaryotes > Bacteria > Bacilli > Planococcus)
Projected from a reference pathway through KEGG orthologs, so not all of it need apply to this organism.
Class: Metabolism > Carbohydrate metabolism

The pentose phosphate pathway is a process of glucose turnover that produces NADPH as reducing equivalents and pentoses as essential parts of nucleotides. There are two different phases in the pathway. One is irreversible oxidative phase in which glucose-6P is converted to ribulose-5P by oxidative decarboxylation, and NADPH is generated. The other is reversible non-oxidative phase in which phosphorylated sugars are interconverted to generate xylulose-5P, ribulose-5P, and ribose-5P. Phosphoribosyl pyrophosphate (PRPP) formed from ribose-5P is an activated compound used in the biosynthesis of histidine and purine/pyrimidine nucleotides. This pathway map also shows the Entner-Doudoroff pathway where 6-P-gluconate is dehydrated and then cleaved into pyruvate and glyceraldehyde-3P.

Pentose phosphate pathway, non-oxidative phase, fructose-6P => ribose-5P (module M00007, complete in this genome)
Step 1: D-Fructose 6-phosphate + D-Glyceraldehyde 3-phosphate <=> D-Erythrose 4-phosphate + D-Xylulose 5-phosphate (R01067, EC 2.2.1.1). Catalysed by transketolase: BBI11_10425.
Step 2: D-Erythrose 4-phosphate + D-Fructose 6-phosphate <=> Sedoheptulose 7-phosphate + D-Glyceraldehyde 3-phosphate. Sedoheptulose 7-phosphate + D-Glyceraldehyde 3-phosphate <=> D-Erythrose 4-phosphate + D-Fructose 6-phosphate (R08575, EC 2.2.1.2). Catalysed by transaldolase: BBI11_13910.
Step 3: Sedoheptulose 7-phosphate + D-Glyceraldehyde 3-phosphate <=> D-Ribose 5-phosphate + D-Xylulose 5-phosphate (R01641, EC 2.2.1.1). Catalysed by transketolase: BBI11_10425.
Step 4: D-Xylulose 5-phosphate <=> D-Ribulose 5-phosphate. D-Ribulose 5-phosphate <=> D-Xylulose 5-phosphate (R01529, EC 5.1.3.1). Catalysed by ribulose-phosphate 3-epimerase: BBI11_10895.
Step 5: D-Ribulose 5-phosphate <=> D-Ribose 5-phosphate. D-Ribose 5-phosphate <=> D-Ribulose 5-phosphate (R01056, EC 5.3.1.6). Catalysed by ribose 5-phosphate isomerase B: BBI11_13860.

Formaldehyde assimilation, ribulose monophosphate pathway (module M00345, complete in this genome)
Step 1: D-Ribulose 5-phosphate + Formaldehyde <=> D-arabino-Hex-3-ulose 6-phosphate (R05338, EC 4.1.2.43). Catalysed by 3-hexulose-6-phosphate synthase: BBI11_12880.
Step 2: D-arabino-Hex-3-ulose 6-phosphate <=> D-Fructose 6-phosphate (R05339, EC 5.3.1.27). Catalysed by 6-phospho-3-hexuloisomerase: BBI11_12875.
Step 3: D-Fructose 6-phosphate => D-Fructose 1,6-bisphosphate. ATP + D-Fructose 6-phosphate <=> ADP + D-Fructose 1,6-bisphosphate (R00756, EC 2.7.1.11). Catalysed by 6-phosphofructokinase 1: BBI11_07415.
Step 4: D-Fructose 1,6-bisphosphate <=> D-Glyceraldehyde 3-phosphate. D-Fructose 1,6-bisphosphate <=> Glycerone phosphate + D-Glyceraldehyde 3-phosphate (R01068, EC 4.1.2.13). Catalysed by fructose-bisphosphate aldolase, class I: BBI11_05085; fructose-bisphosphate aldolase, class II: BBI11_12830, BBI11_13915.

Pentose phosphate pathway (Pentose phosphate cycle) (module M00004, partly present)
Step 1: beta-D-Glucose 6-phosphate => D-Glucono-1,5-lactone 6-phosphate. Reaction R02736 or R10907. No gene is listed for this step.
Step 2: D-Glucono-1,5-lactone 6-phosphate => 6-Phospho-D-gluconate. D-Glucono-1,5-lactone 6-phosphate + H2O <=> 6-Phospho-D-gluconate (R02035, EC 3.1.1.31). Catalysed by 6-phosphogluconolactonase: BBI11_02560.
Step 3: 6-Phospho-D-gluconate => D-Ribulose 5-phosphate. 6-Phospho-D-gluconate + NADP+ <=> D-Ribulose 5-phosphate + CO2 + NADPH + H+ (R01528, EC 1.1.1.44). Catalysed by 6-phosphogluconate dehydrogenase: BBI11_09130. Alternatively: 6-Phospho-D-gluconate + NAD+ <=> D-Ribulose 5-phosphate + CO2 + NADH + H+ (R10221, EC 1.1.1.343). Catalysed by 6-phosphogluconate dehydrogenase: BBI11_09130.
Step 4: D-Ribulose 5-phosphate <=> D-Xylulose 5-phosphate. Reaction R01529 (BBI11_10895), as in step 4 of module M00007.
Step 5: From the product of step 3: D-Ribulose 5-phosphate <=> D-Ribose 5-phosphate. Reaction R01056 (BBI11_13860), as in step 5 of module M00007.
Step 6: D-Ribose 5-phosphate + D-Xylulose 5-phosphate <=> Sedoheptulose 7-phosphate + D-Glyceraldehyde 3-phosphate. Reaction R01641 (BBI11_10425), as in step 3 of module M00007.
Step 7: Sedoheptulose 7-phosphate + D-Glyceraldehyde 3-phosphate <=> D-Erythrose 4-phosphate + D-Fructose 6-phosphate. Reaction R08575 (BBI11_13910), as in step 2 of module M00007.
Step 8: D-Erythrose 4-phosphate + D-Xylulose 5-phosphate <=> D-Fructose 6-phosphate + D-Glyceraldehyde 3-phosphate. Reaction R01067 (BBI11_10425), as in step 1 of module M00007.
Step 9: D-Fructose 6-phosphate <=> alpha-D-Glucose 6-phosphate. alpha-D-Glucose 6-phosphate <=> D-Fructose 6-phosphate (R13199, EC 5.3.1.9). Catalysed by glucose-6-phosphate isomerase: BBI11_05350.
Step 10: alpha-D-Glucose 6-phosphate <=> beta-D-Glucose 6-phosphate (R02739, EC 5.3.1.9). Catalysed by glucose-6-phosphate isomerase: BBI11_05350.

Further reactions
D-Ribose 5-phosphate <=> 5-Phospho-alpha-D-ribose 1-diphosphate. ATP + D-Ribose 5-phosphate <=> AMP + 5-Phospho-alpha-D-ribose 1-diphosphate (R01049, EC 2.7.6.1). Catalysed by ribose-phosphate pyrophosphokinase: BBI11_13425, BBI11_01130.
D-Fructose 1,6-bisphosphate => D-Fructose 6-phosphate. D-Fructose 1,6-bisphosphate + H2O <=> D-Fructose 6-phosphate + Orthophosphate (R00762, EC 3.1.3.11). Catalysed by fructose-1,6-bisphosphatase II: BBI11_13900; fructose-1,6-bisphosphatase III: BBI11_16060.
alpha-D-Glucose 6-phosphate <=> beta-D-Fructose 6-phosphate (R02740, EC 5.3.1.9). Catalysed by glucose-6-phosphate isomerase: BBI11_05350.
D-Gluconic acid => 6-Phospho-D-gluconate. ATP + D-Gluconic acid <=> ADP + 6-Phospho-D-gluconate (R01737, EC 2.7.1.12). Catalysed by gluconokinase: BBI11_09140.
D-Gluconic acid => 2-Keto-D-gluconic acid. D-Gluconic acid + FAD <=> 2-Keto-D-gluconic acid + FADH2 (R01741, EC 1.1.99.3). Catalysed by gluconate 2-dehydrogenase alpha chain: BBI11_02860; gluconate 2-dehydrogenase gamma chain: BBI11_02855.
D-Ribose <=> D-Ribose 5-phosphate. ATP + D-Ribose <=> ADP + D-Ribose 5-phosphate (R01051, EC 2.7.1.15). Catalysed by ribokinase: BBI11_14670.
alpha-D-Ribose 1-phosphate <=> D-Ribose 5-phosphate (R01057, EC 5.4.2.2, 5.4.2.7). Catalysed by phosphoglucomutase: BBI11_06050; phosphopentomutase: BBI11_10365.
2-Deoxy-D-ribose 1-phosphate <=> 2-Deoxy-D-ribose 5-phosphate (R02749, EC 5.4.2.7). Catalysed by phosphopentomutase: BBI11_10365.
2-Deoxy-D-ribose 5-phosphate <=> D-Glyceraldehyde 3-phosphate. 2-Deoxy-D-ribose 5-phosphate <=> D-Glyceraldehyde 3-phosphate + Acetaldehyde (R01066, EC 4.1.2.4). Catalysed by deoxyribose-phosphate aldolase: BBI11_08235.
Deoxyribose <=> 2-Deoxy-D-ribose 5-phosphate. 2-Deoxy-D-ribose 5-phosphate + ADP <=> Deoxyribose + ATP (R02750, EC 2.7.1.15). Catalysed by ribokinase: BBI11_14670.

Compounds on the reference map, across all species
Pyruvate; D-Glucose; D-Fructose 6-phosphate; D-Ribose 5-phosphate; D-Glyceraldehyde 3-phosphate; 5-Phospho-alpha-D-ribose 1-diphosphate; D-Ribose; 3-Phospho-D-glycerate; D-Glucono-1,5-lactone; D-Ribulose 5-phosphate; 2-Dehydro-3-deoxy-D-gluconate; beta-D-Glucose; D-Xylulose 5-phosphate; D-Gluconic acid; D-Glycerate; D-Erythrose 4-phosphate; 6-Phospho-D-gluconate; D-Fructose 1,6-bisphosphate; D-Glyceraldehyde; alpha-D-Ribose 1-phosphate; 2-Phospho-D-glycerate; alpha-D-Glucose 6-phosphate; 2-Deoxy-D-ribose 1-phosphate; 2-Deoxy-D-ribose 5-phosphate; D-Ribose 1,5-bisphosphate; beta-D-Glucose 6-phosphate; D-Ribulose 1,5-bisphosphate; 6-Phospho-2-dehydro-D-gluconate; D-Glucono-1,5-lactone 6-phosphate; Deoxyribose; Sedoheptulose; 2-Amino-2-deoxy-D-gluconate; 2-Dehydro-3-deoxy-6-phospho-D-gluconate; Sedoheptulose 7-phosphate; D-arabino-Hex-3-ulose 6-phosphate; 2-Keto-D-gluconic acid; D-Glucosaminate-6-phosphate

Modules complete in this genome
Formaldehyde assimilation, ribulose monophosphate pathway (M00345)
PRPP biosynthesis, ribose-5P => PRPP (M00005)
Pentose phosphate pathway, non-oxidative phase, fructose-6P => ribose-5P (M00007)

Related pathways
Glycolysis / Gluconeogenesis; Pentose and glucuronate interconversions; Galactose metabolism; Purine metabolism; Pyrimidine metabolism; Histidine metabolism; Glyoxylate and dicarboxylate metabolism; Vitamin B6 metabolism
